Pentose phosphate pathway in Rubellimicrobium thermophilum DSM 16684
Subsystem of EMBL GEMs Rubellimicrobium thermophilum DSM 16684, a genome-scale metabolic model of Rubellimicrobium thermophilum DSM 16684. It holds 12 reactions and 14 genes.
The model file names no subsystems; reactions are grouped by the subsystem or pathway that their identifiers have in BiGG, VMH, KEGG or MetaCyc, so a group may be only a fragment of its pathway.

reaction | equation | compartment | EC | gene rule | PMID
FBA3: Sedoheptulose 1,7-bisphosphate D-glyceraldehyde-3-phosphate-lyase | Sedoheptulose 1,7-bisphosphate <-> Dihydroxyacetone phosphate + D-Erythrose 4-phosphate | cytosol | 4.1.2.13 | WP_021096317.1 | -
TALA: Transaldolase | Glyceraldehyde 3-phosphate + Sedoheptulose 7-phosphate <-> D-Erythrose 4-phosphate + D-Fructose 6-phosphate | cytosol | 2.2.1.2 | WP_021098483.1 | -
TKT2: Transketolase | D-Erythrose 4-phosphate + D-Xylulose 5-phosphate <-> D-Fructose 6-phosphate + Glyceraldehyde 3-phosphate | cytosol | 2.2.1.1 | WP_051150349.1 or (WP_021096670.1 and WP_021096671.1) or (WP_021096670.1 and WP_021098854.1) | -
TKT1: Transketolase | Alpha-D-Ribose 5-phosphate + D-Xylulose 5-phosphate <-> Glyceraldehyde 3-phosphate + Sedoheptulose 7-phosphate | cytosol | 2.2.1.1 | WP_051150349.1 or (WP_021096670.1 and WP_021096671.1) or (WP_021096670.1 and WP_021098854.1) | -
G6PDH2r: Glucose 6-phosphate dehydrogenase | D-Glucose 6-phosphate + Nicotinamide adenine dinucleotide phosphate <-> 6-phospho-D-glucono-1,5-lactone + H+ + Nicotinamide adenine dinucleotide phosphate - reduced | cytosol | 1.1.1.49 | WP_021097339.1 | -
PGL: 6-phosphogluconolactonase | 6-phospho-D-glucono-1,5-lactone + H2O -> 6-Phospho-D-gluconate + H+ | cytosol | 3.1.1.31 | WP_021096620.1 | -
EDD: 6-phosphogluconate dehydratase | 6-Phospho-D-gluconate -> 2-Dehydro-3-deoxy-D-gluconate 6-phosphate + H2O | cytosol | 4.2.1.12 | WP_021096911.1 | -
EDA: 2-dehydro-3-deoxy-phosphogluconate aldolase | 2-Dehydro-3-deoxy-D-gluconate 6-phosphate -> Glyceraldehyde 3-phosphate + Pyruvate | cytosol | 4.1.2.55 | WP_021096910.1 | -
G6PI: Glucose 6 phosphate isomerase | D-Glucose 6-phosphate <-> Beta D glucose 6 phosphate | cytosol | 5.3.1.9 | WP_021097337.1 | -
G6PBDH: Beta-D-Glucose-6-phosphate NADP+ 1-oxoreductase | Nicotinamide adenine dinucleotide phosphate + Beta D glucose 6 phosphate -> 6-phospho-D-glucono-1,5-lactone + H+ + Nicotinamide adenine dinucleotide phosphate - reduced | cytosol | 1.1.1.49 | WP_021097339.1 | -
RPI: Ribose-5-phosphate isomerase | Alpha-D-Ribose 5-phosphate <-> D-Ribulose 5-phosphate | cytosol | 5.3.1.6 | WP_021096319.1 or WP_021098700.1 | -
RPE: Ribulose 5-phosphate 3-epimerase | D-Ribulose 5-phosphate <-> D-Xylulose 5-phosphate | cytosol | 5.1.3.1 | WP_021098352.1 | -

Genes: WP_021096910.1, WP_021096911.1, WP_021096317.1, WP_021097339.1, WP_021097337.1, WP_021096620.1, WP_021098352.1, WP_021096319.1, WP_021098700.1, WP_021098483.1, WP_051150349.1, WP_021096670.1, WP_021096671.1, WP_021098854.1